# Vancomycin resistance - Algoriphagus sp. NBT04N3
KEGG pathway algo01502
Organism: Algoriphagus sp. NBT04N3 (Prokaryotes > Bacteria > Bacteroidota > Algoriphagus)
The steps and any description are KEGG's general ones. This genome's genes are matched to them by orthology.
Class: Human Diseases > Drug resistance: antimicrobial

Vancomycin (VCM) is a glycopeptide antibiotic agent that inhibits the synthesis of peptidolgycan in the production of bacterial cell walls. It is active in most Gram-positive bacteria and acts by binding to the D-Ala-D-Ala C-terminus of pentapeptide, thus blocking the addition of subunits to the peptidoglycan backbone. The resistance to VCM was first described among enterococci in the late 1980s in Europe. Subsequently, vancomycin-resistant enteococci (VRE) have been observed in many countries. The genes encoding resistance are carried on plasmids that can tranfer themselves from cell to cell and on tranponsons that can jump from plamids to the chromosome. Up to now, at least six resistance operon types are characterized, namely VanA, VanB, VanC, VanD, VanE and VanG. The VanA and VanB operons are detected on plasmids or in the chromosome, whereas the rest are found in the chromosome. In addition, Streptomyces, which is non-pathogenic, non-glycopeptide-producing actinomycete, also shows high-level resistance to VCM. In Streptomyces, novel genes (vanK and vanJ) are characterized with no counterparts found in the resistance clusters of pathogenic bacteria. The expression of vancomycin resistance pathway is induced by the VanS-VanR two component system, and D-Ala-D-Lac or D-Ala-D-Ser dipsipeptides are formed in place of D-Ala-D-Ala dipeptide. Thus, VCM cannot bind to pentadepsipeptide[D-Lac] or pentadepsipeptide[D-Ser]. The D-Ala-D-Lac variation shows high levels of resistance to VCM, especially in VanA type, wheras the D-Ala-D-Ser variation shows low levels of resistance. The modified pepidoglycan can interact with cross-linking enzymes (PBPs), thus cell wall is successfully formed.

## Genes
GYM62_15540: M15 family metallopeptidase [K08641; EC 3.4.13.22]
GYM62_14700: D-alanine--D-alanine ligase [K01921; EC 6.3.2.4]
alr (GYM62_16865): alanine racemase [K01775; EC 5.1.1.1]
GYM62_18880: bifunctional UDP-N-acetylmuramoyl-tripeptide:D-alanyl-D-alanine ligase/alanine racemase [K01798; EC 5.1.1.1, 6.3.2.10]
GYM62_20360: UDP-N-acetylmuramoyl-tripeptide--D-alanyl-D-alanine ligase [K01929; EC 6.3.2.10]
GYM62_19990: phospho-N-acetylmuramoyl-pentapeptide-transferase [K01000; EC 2.7.8.13]
murG (GYM62_20005): undecaprenyldiphospho-muramoylpentapeptide beta-N-acetylglucosaminyltransferase [K02563; EC 2.4.1.227]
